Transport, Outer Membrane in Aminobacterium mobile DSM 12262
Subsystem of EMBL GEMs Aminobacterium mobile DSM 12262, a genome-scale metabolic model of Aminobacterium mobile DSM 12262. It holds 11 reactions and 5 genes.
The model file names no subsystems; reactions are grouped by the subsystem or pathway that their identifiers have in BiGG, VMH, KEGG or MetaCyc, so a group may be only a fragment of its pathway.

1. 3-methylbutanoic acid transport via diffusion (extracellular to periplasm)
   3-Methylbutanoic acid [extracellular space] <=> 3-Methylbutanoic acid [periplasm]
   Genes: WP_024821722.1

2. Fe-enterobactin transport via ton system (extracellular)
   Fe-enterobactin [extracellular space] + H+ [periplasm] => H+ [cytosol] + Fe-enterobactin [periplasm]

3. Guanine transport via diffusion (extracellular to periplasm)
   Guanine [extracellular space] <=> Guanine [periplasm]
   Genes: WP_024821722.1

4. 4-hydroxyphenylacetate transport via diffusion (extracellular to periplasm)
   4-Hydroxyphenylacetate [extracellular space] <=> 4-Hydroxyphenylacetate [periplasm]

5. KDO(2)-lipid IV A transport via vector (periplasm to extracellular)
   KDO(2)-lipid IV(A) [periplasm] => KDO(2)-lipid IV(A) [extracellular space]

6. Nitrogen exchange, diffusion (extra-organism to periplasm)
   Nitrogen [extracellular space] <=> Nitrogen [periplasm]
   Genes: WP_024821722.1

7. Toluene  outer membrane porin transport
   Toluene [extracellular space] <=> Toluene [periplasm]
   Genes: WP_024821722.1

8. Novobiocin transport via diffusion (extracellular to periplasm)
   Novobiocin [extracellular space] <=> Novobiocin [periplasm]
   Genes: none (spontaneous)

9. Novobiocin transport via TolC system
   H+ [periplasm] + Novobiocin [periplasm] => H+ [cytosol] + Novobiocin [extracellular space]
   Genes: (WP_024822026.1 and WP_024822027.1 and WP_024822728.1) or (WP_024822026.1 and WP_024822027.1 and WP_024823044.1)

10. Rifampin transport via diffusion (extracellular to periplasm)
   Rifampin [extracellular space] <=> Rifampin [periplasm]
   Genes: none (spontaneous)

11. Rifampin transport via TolC system
   H+ [periplasm] + Rifampin [periplasm] => H+ [cytosol] + Rifampin [extracellular space]
   Genes: (WP_024822026.1 and WP_024822027.1 and WP_024822728.1) or (WP_024822026.1 and WP_024822027.1 and WP_024823044.1)

Genes: WP_024821722.1, WP_024822026.1, WP_024822027.1, WP_024822728.1, WP_024823044.1